Pentose phosphate pathway in Commensalibacter intestini

Class: Carbohydrate degradation. Proteins placed by automatic annotation (unreviewed entries).

Sub-pathway: D-ribose 5-phosphate from D-ribulose 5-phosphate (non-oxidative stage)
Step 1 of 1: ribose-5-phosphate isomerase (EC 5.3.1.6). Genes: rpiA (HK18_06870, A0A251ZVE0)
  aldehydo-D-ribose 5-phosphate = D-ribulose 5-phosphate [RHEA:14657]

Sub-pathway: D-ribulose 5-phosphate from D-glucose 6-phosphate (oxidative stage)
Step 1 of 3: glucose-6-phosphate dehydrogenase (NADP(+)) (EC 1.1.1.49); glucose-6-phosphate dehydrogenase [NAD(P)(+)] (EC 1.1.1.363). Genes: zwf (HK18_10395, A0A251ZUS8)
  D-glucose 6-phosphate + NADP(+) = 6-phospho-D-glucono-1,5-lactone + NADPH + H(+) [RHEA:15841]
Step 2 of 3: 6-phosphogluconolactonase (EC 3.1.1.31). Genes: pgl (HK18_06875, A0A251ZVA9)
  6-phospho-D-glucono-1,5-lactone + H2O = 6-phospho-D-gluconate + H(+) [RHEA:12556]

Not placed at a step:
Other members. Genes: HK18_06895 (A0A251ZVC1)
